Selenocysteinyl-tRNA(Sec) biosynthesis in Secundilactobacillus kimchicus JCM 15530

Class: Aminoacyl-tRNA biosynthesis. Proteins placed by automatic annotation (unreviewed entries).

Sub-pathway: L-seryl-tRNA(Sec) from L-serine and tRNA(Sec)
Step 1 of 1: serine--tRNA ligase (EC 6.1.1.11). Genes: serS (FC96_GL001245, A0A0R1HR34)
  tRNA(Sec) + L-serine + ATP = L-seryl-tRNA(Sec) + AMP + diphosphate + H(+) [RHEA:42580]
  tRNA(Ser) + L-serine + ATP = L-seryl-tRNA(Ser) + AMP + diphosphate + H(+) [RHEA:12292]
